MapMan bin: RNA processing > pre-mRNA splicing > spliceosome-associated non-snRNP factor activities > SMU splicing factor complex
Species: Fragaria vesca
Database: MapMan bin assignment (PLAZA 5.0)
Identifier: 16.2.6.10
Parent bin: RNA processing > pre-mRNA splicing > spliceosome-associated non-snRNP factor activities
Child terms with annotated genes: RNA processing > pre-mRNA splicing > spliceosome-associated non-snRNP factor activities > SMU splicing factor complex > component SMU1 (1); RNA processing > pre-mRNA splicing > spliceosome-associated non-snRNP factor activities > SMU splicing factor complex > component SMU2 (1)

RNA processing > pre-mRNA splicing > spliceosome-associated non-snRNP factor activities > SMU splicing factor complex > component SMU1 (1):
- FvH4_5g32860

RNA processing > pre-mRNA splicing > spliceosome-associated non-snRNP factor activities > SMU splicing factor complex > component SMU2 (1):
FvH4_1g09440
